DUMP biosynthesis in Macrostomum lignano

Class: Pyrimidine metabolism. Proteins placed by automatic annotation (unreviewed entries).

Sub-pathway: dUMP from dCTP (dUTP route)
Step 2 of 2: dUTP diphosphatase (EC 3.6.1.23). Genes: BOX15_Mlig017056g2 (A0A267DIC1), BOX15_Mlig033085g1 (A0A267EBE7), BOX15_Mlig015379g1 (A0A267EUJ2), BOX15_Mlig024908g3 (A0A267EWK5), BOX15_Mlig007556g2 (A0A267G232), BOX15_Mlig002880g2 (A0A267GKP7), BOX15_Mlig015379g2 (A0A267GRC1), BOX15_Mlig022808g1 (A0A267H245), BOX15_Mlig007556g1 (A0A267H4H4)
  dUTP + H2O = dUMP + diphosphate + H(+) [RHEA:10248]
